MapMan bin: 14 > 5 > 1 > 1 > 6
Species: Solanum tuberosum
Database: MapMan bin assignment (Mercator4 v7, UniTato)
Identifier: 14.5.1.1.6
Parent bin: RNA biosynthesis > DNA-binding transcriptional regulation > basic DNA-binding domain > basic leucine zipper (bZIP) domain

Genes assigned to this bin (2):
- Soltu.DM.01G051130
- Soltu.DM.10G017560
